Na+-translocating NADH dehydrogenase in Simiduia agarivorans SA1 DSM 21679

Genome GCF_000305785.2 (Gammaproteobacteria); 7 of 7 orthologous groups present.

- NqrA, Na+-transporting NADH:ubiquinone oxidoreductase, subunit NqrA (COG1726; EC 7.2.1.1): M5M_RS01220 (WP_015045647.1, 448 aa)
- NqrB, Na+-transporting NADH:ubiquinone oxidoreductase, subunit NqrB (COG1805; EC 7.2.1.1): M5M_RS01225 (WP_015045648.1, 401 aa)
- NqrC, Na+-transporting NADH:ubiquinone oxidoreductase, subunit NqrC (COG2869; EC 7.2.1.1): M5M_RS01230 (WP_015045649.1, 253 aa)
- NqrD, Na+-transporting NADH:ubiquinone oxidoreductase, subunit NqrD (COG1347; EC 7.2.1.1): M5M_RS01235 (WP_015045650.1, 218 aa)
- NqrE, Na+-transporting NADH:ubiquinone oxidoreductase, subunit NqrE (COG2209; EC 7.2.1.1): M5M_RS01240 (WP_015045651.1, 204 aa)
- NqrF, Na+-transporting NADH:ubiquinone oxidoreductase, subunit NqrF (COG2871; EC 7.2.1.1): M5M_RS01245 (WP_016389149.1, 407 aa), M5M_RS16270 (WP_015048597.1, 743 aa)
- NqrM, Na+-NQR maturation protein NqrM (COG2991): M5M_RS01255 (WP_015045653.1, 77 aa)
